Organism: Candidatus Profftella armatura (Diaphorina cf. continua). Proteins placed by automatic annotation (unreviewed entries).

Member: ribonucleoside-diphosphate reductase (EC 1.17.4.1). Genes: PADco_0570 (A0A7R6VYK4), nrdB (PADco_0560, A0A7R6VYR1)
  a 2'-deoxyribonucleoside 5'-diphosphate + [thioredoxin]-disulfide + H2O = a ribonucleoside 5'-diphosphate + [thioredoxin]-dithiol [RHEA:23252]

Pathway: DNA replication (genetic information processing) in Candidatus Profftella armatura (Diaphorina cf. continua).
